Organism: Helianthus annuus
Source: MapMan bin assignment (PLAZA 5.0)

Polypeptide (6):
HanXRQChr02g0038121, HanXRQChr02g0038131, HanXRQChr02g0042711, HanXRQChr12g0378011, HanXRQChr15g0483201, HanXRQChr15g0486621

MapMan bin: Phytohormone action > signalling peptides > CRP (cysteine-rich-peptide) category > EC1-peptide activity
Identifier: 11.10.2.5
Parent bin: Phytohormone action > signalling peptides > CRP (cysteine-rich-peptide) category
Child terms with annotated genes: Phytohormone action > signalling peptides > CRP (cysteine-rich-peptide) category > EC1-peptide activity > EC1-precursor polypeptide (6)
